One subsystem of EMBL GEMs Segetibacter koreensis DSM 18137, a genome-scale metabolic model of Segetibacter koreensis DSM 18137: 100 reactions and 99 genes.
The model file names no subsystems; reactions are grouped by the subsystem or pathway that their identifiers have in BiGG, VMH, KEGG or MetaCyc, so a group may be only a fragment of its pathway.

1. 2-dehydro-D-gluconate reductase (NADH)
   H+ + NADH + 2-Dehydro-D-gluconate => D-Gluconate + NAD+  (cytosol)
   Genes: WP_018614621.1

2. 5-dehydro-D-gluconate reductase, EC 1.1.1.69
   5-Dehydro-D-gluconate + H+ + NADPH <=> D-Gluconate + NADP+  (cytosol)
   Genes: WP_018614347.1

3. Gluconokinase, EC 2.7.1.12
   ATP + D-Gluconate => 6-Phospho-D-gluconate + ADP + H+  (cytosol)
   Genes: WP_018613547.1 or WP_018614692.1

4. 2-dehydro-D-gluconate reductase (NADPH), EC 1.1.1.215
   H+ + NADPH + 2-Dehydro-D-gluconate => D-Gluconate + NADP+  (cytosol)
   Genes: WP_018614621.1

5. Arabinose-5-phosphate isomerase, EC 5.3.1.13
   D-Ribulose 5-phosphate <=> D-Arabinose 5-phosphate  (cytosol)
   Genes: WP_018616087.1

6. N-acetylmuramate 6-phosphate hydrolase, EC 4.2.1.126
   N-acetylmuramate 6-phosphate + H2O => N-Acetyl-D-glucosamine 6-phosphate + D-Lactate  (cytosol)
   Genes: WP_018612150.1

7. N-acetylglucosamine-6-phosphate deacetylase, EC 3.5.1.25
   N-Acetyl-D-glucosamine 6-phosphate + H2O => Acetate + D-Glucosamine 6-phosphate  (cytosol)
   Genes: WP_018613055.1 or WP_018614168.1

8. Glucosamine-6-phosphate deaminase, EC 3.5.99.6
   D-Glucosamine 6-phosphate + H2O => D-Fructose 6-phosphate + Ammonium  (cytosol)
   Genes: WP_018615468.1 or WP_018616952.1

9. Mannose-6-phosphate isomerase, EC 5.3.1.8
   D-Mannose 6-phosphate <=> D-Fructose 6-phosphate  (cytosol)
   Genes: WP_018612038.1 or WP_018613142.1 or WP_018615565.1

10. Alcohol dehydrogenase (methanol), EC 1.1.1.244
   Methanol + NAD+ <=> Formaldehyde + H+ + NADH  (cytosol)
   Genes: WP_018617517.1

11. Alcohol dehydrogenase (glycerol), EC 1.1.1.72
   D-Glyceraldehyde + H+ + NADH <=> Glycerol + NAD+  (cytosol)
   Genes: WP_018617517.1

12. Glycerol kinase, EC 2.7.1.30
   ATP + Glycerol => ADP + Glycerol 3-phosphate + H+  (cytosol)
   Genes: WP_018611531.1

13. Glycerol-3-phosphate dehydrogenase (NADP), EC 1.1.1.94
   Glycerol 3-phosphate + NADP+ <=> Dihydroxyacetone phosphate + H+ + NADPH  (cytosol)
   Genes: WP_018613427.1

14. L-fuculose 1-phosphate aldolase, EC 4.1.2.17
   L-Fuculose 1-phosphate <=> Dihydroxyacetone phosphate + L-Lactaldehyde  (cytosol)

15. Rhamnulose-1-phosphate aldolase, EC 4.1.2.19
   L-Rhamnulose 1-phosphate <=> Dihydroxyacetone phosphate + L-Lactaldehyde  (cytosol)
   Genes: WP_018616481.1

16. Tagatose-bisphosphate aldolase, EC 4.1.2.40
   D-Tagatose 1,6-biphosphate <=> Dihydroxyacetone phosphate + Glyceraldehyde 3-phosphate  (cytosol)

17. 2-dehydro-3-deoxy-6-phosphogalactonate aldolase, EC 4.1.2.55
   2-Dehydro-3-deoxy-D-galactonate 6-phosphate <=> Glyceraldehyde 3-phosphate + Pyruvate  (cytosol)

18. Lactaldehyde dehydrogenase, EC 1.2.1.22
   H2O + L-Lactaldehyde + NAD+ => 2 H+ + L-Lactate + NADH  (cytosol)
   Genes: WP_018617513.1

19. Lacaldehyde reductase (S-propane-1,2-diol forming), EC 1.1.1.77
   H+ + L-Lactaldehyde + NADH <=> (S)-Propane-1,2-diol + NAD+  (cytosol)
   Genes: WP_018613038.1 or WP_018614868.1 or WP_018617517.1

20. Alcohol dehydrogenase (butanol), EC 1.1.1, 1.1.1.-
   NAD+ + Butanol <=> Butanal + H+ + NADH  (cytosol)
   Genes: WP_018617517.1

21. Allantoate amidohydrolase, EC 3.5.3.9
   Allantoate + 2 H+ + 2 H2O => CO2 + 2 Ammonium + (-)-Ureidoglycolate  (cytosol)
   Genes: WP_018611978.1

22. Altronate hydrolase, EC 4.2.1.7
   D-Altronate => 2-Dehydro-3-deoxy-D-gluconate + H2O  (cytosol)
   Genes: WP_018612692.1 or WP_018615488.1

23. 2-dehydro-3-deoxygluconokinase, EC 2.7.1.45
   2-Dehydro-3-deoxy-D-gluconate + ATP => 2-Dehydro-3-deoxy-D-gluconate 6-phosphate + ADP + H+  (cytosol)
   Genes: WP_018611309.1 or WP_018615198.1

24. L-fucose isomerase, EC 5.3.1.3
   D Arabinose <=> D-Ribulose  (cytosol)
   Genes: WP_018615847.1 or WP_018616404.1

25. L-arabinose isomerase, EC 5.3.1.4
   L-Arabinose <=> L-Ribulose  (cytosol)
   Genes: WP_018612856.1

26. L-ribulokinase (L-ribulose), EC 2.7.1.16
   ATP + L-Ribulose => ADP + H+ + L-Ribulose 5-phosphate  (cytosol)
   Genes: WP_018612851.1

27. L-ribulose-phosphate 4-epimerase, EC 5.1.3.4
   L-Ribulose 5-phosphate <=> D-Xylulose 5-phosphate  (cytosol)
   Genes: WP_018612854.1

28. 3,5-cyclic-nucleotide phosphodiesterase
   H2O + Cyclic diguanosine monophosphate => H+ + 5-Phosphoguanylyl(3->5)guanosine  (cytosol)
   Genes: WP_018612216.1 or WP_018616242.1 or WP_018616537.1 or WP_018616813.1 or WP_018617450.1 or WP_071595255.1

29. Cytidine hydrolase, EC 3.2.2.8
   Cytidine + H2O => Cytosine + D-Ribose  (cytosol)
   Genes: WP_018614956.1

30. Ribokinase, EC 2.7.1.15
   ATP + D-Ribose => ADP + H+ + Alpha-D-Ribose 5-phosphate  (cytosol)
   Genes: WP_018614954.1 or WP_018615198.1

31. Deoxyribokinase, EC 2.7.1.15
   ATP + Deoxyribose => 2-Deoxy-D-ribose 5-phosphate + ADP + H+  (cytosol)
   Genes: WP_018615198.1

32. Deoxyribose-phosphate aldolase, EC 4.1.2.4
   2-Deoxy-D-ribose 5-phosphate => Acetaldehyde + Glyceraldehyde 3-phosphate  (cytosol)
   Genes: WP_018615118.1

33. Aldehyde dehydrogenase (acetaldehyde, NAD), EC 1.2.1.5
   Acetaldehyde + H2O + NAD+ => Acetate + 2 H+ + NADH  (cytosol)
   Genes: WP_018611310.1 or WP_018613468.1 or WP_018614624.1 or WP_018614684.1 or WP_018614868.1 or WP_018617513.1

34. L-fucose isomerase, EC 5.3.1.3
   L-Fucose <=> L-fuculose  (cytosol)
   Genes: WP_018616404.1

35. L-fuculokinase, EC 2.7.1.51
   ATP + L-fuculose => ADP + L-Fuculose 1-phosphate + H+  (cytosol)

36. Beta-fructofuranosidase, EC 3.2.1.26
   H2O + Sucrose 6-phosphate => D-Fructose + D-Glucose 6-phosphate  (cytosol)

37. Hexokinase (D-fructose:ATP), EC 2.7.1.4
   ATP + D-Fructose => ADP + D-Fructose 6-phosphate + H+  (cytosol)
   Genes: WP_018612044.1 or WP_018617060.1

38. Xylose isomerase, EC 5.3.1.5
   D-Glucose <=> D-Fructose  (cytosol)
   Genes: WP_018615189.1

39. Phosphoglucomutase, EC 5.4.2.5
   D-Glucose 1-phosphate <=> D-Glucose 6-phosphate  (cytosol)
   Genes: WP_018611194.1 or WP_018611389.1 or WP_018611512.1 or WP_018616507.1

40. D-galactose 1-phosphatase, EC 3.1.3.94
   Alpha-D-Galactose 1-phosphate + H2O => D-Galactose + Phosphate  (periplasm)
   Genes: WP_018611784.1

41. Galactarate dehydratase, EC 4.2.1.42
   D-Galactarate => 5-Dehydro-4-deoxy-D-glucarate + H2O  (cytosol)
   Genes: WP_018612692.1 or WP_018615488.1

42. 5-dehydro-4-deoxyglucarate aldolase, EC 4.1.2.20
   5-Dehydro-4-deoxy-D-glucarate => 2-Hydroxy-3-oxopropanoate + Pyruvate  (cytosol)

43. Hydroxypyruvate isomerase, EC 5.3.1.22
   Hydroxypyruvate <=> 2-Hydroxy-3-oxopropanoate  (cytosol)
   Genes: WP_018617124.1

44. L-galactonate oxidoreductase, EC 1.1.1.
   L-Galactonate + NAD+ => H+ + NADH + D-Tagaturonate  (cytosol)
   Genes: WP_018614512.1

45. Glucuronate isomerase (D-galacturonate), EC 5.3.1.12
   D-Galacturonate <=> D-Tagaturonate  (cytosol)
   Genes: WP_018611311.1

46. Tagaturonate reductase, EC 1.1.1.58
   D-Altronate + NAD+ <=> H+ + NADH + D-Tagaturonate  (cytosol)
   Genes: WP_018612691.1

47. Galactonate dehydratase, EC 4.2.1.6
   D-Galactonate => 2-Dehydro-3-deoxy-D-galactonate + H2O  (cytosol)
   Genes: WP_018617390.1

48. 2-dehydro-3-deoxygalactonokinase, EC 2.7.1.58
   2-Dehydro-3-deoxy-D-galactonate + ATP => 2-Dehydro-3-deoxy-D-galactonate 6-phosphate + ADP + H+  (cytosol)
   Genes: WP_018617392.1

49. A-galactosidase (melibiose), EC 3.2.1.22
   H2O + Melibiose => D-Galactose + D-Glucose  (cytosol)
   Genes: WP_018613713.1 or WP_018615506.1 or WP_018616573.1

50. Galactokinase, EC 2.7.1.6
   ATP + D-Galactose <=> ADP + Alpha-D-Galactose 1-phosphate + H+  (cytosol)
   Genes: WP_018615505.1

51. UDPglucose--hexose-1-phosphate uridylyltransferase, EC 2.7.7.12
   Alpha-D-Galactose 1-phosphate + UDPglucose <=> D-Glucose 1-phosphate + UDPgalactose  (cytosol)

52. UDPglucose 4-epimerase, EC 5.1.3.2
   UDPglucose <=> UDPgalactose  (cytosol)
   Genes: WP_018612938.1 or WP_018613832.1 or WP_026260116.1

53. Galactitol-1-phosphate dehydrogenase, EC 1.1.1.251, 1.1.1.
   Galactitol 1-phosphate + NAD+ <=> H+ + NADH + D-Tagatose 6-phosphate  (cytosol)
   Genes: WP_026260190.1

54. Phosphofructokinase, EC 2.7.1.56
   ATP + D-Tagatose 6-phosphate => ADP + H+ + D-Tagatose 1,6-biphosphate  (cytosol)
   Genes: WP_018611448.1 or WP_018615353.1 or WP_018615555.1

55. Glucuronate isomerase (D-glucuronate), EC 5.3.1.12
   D-Glucuronate <=> D-Fructuronate  (cytosol)
   Genes: WP_018611311.1

56. Mannonate oxidoreductase, EC 1.1.1.57
   D-Mannonate + NAD+ <=> D-Fructuronate + H+ + NADH  (cytosol)

57. Hydroxypyruvate reductase (NADH), EC 1.1.1.81
   H+ + Hydroxypyruvate + NADH => (R)-Glycerate + NAD+  (cytosol)
   Genes: WP_018614621.1 or WP_018615143.1 or WP_018616759.1 or WP_018617528.1

58. Hydroxypyruvate reductase (NADPH), EC 1.1.1.81
   H+ + Hydroxypyruvate + NADPH => (R)-Glycerate + NADP+  (cytosol)
   Genes: WP_018614621.1

59. Ketoinositol reductase
   Myo-Inositol + NADP+ <=> H+ + NADPH + 2-Inosose  (cytosol)
   Genes: WP_018616490.1 or WP_018617488.1

60. B-galactosidase, EC 3.2.1.23
   H2O + Lactose => D-Galactose + D-Glucose  (cytosol)
   Genes: WP_018611261.1 or WP_018614654.1 or WP_018616102.1

61. B-galactosidase, EC 3.2.1.23
   H2O + Lactose => D-Galactose + D-Glucose  (periplasm)
   Genes: WP_018611261.1

62. Lyxose isomerase, EC 5.3.1.-
   L-Lyxose => L-Xylulose  (cytosol)

63. L-xylulokinase, EC 2.7.1.53
   ATP + L-Xylulose => ADP + H+ + L-Xylulose 5-phosphate  (cytosol)
   Genes: WP_018612851.1

64. L-xylulose 5-phosphate 3-epimerase, EC 5.1.3.22
   L-Xylulose 5-phosphate => L-Ribulose 5-phosphate  (cytosol)
   Genes: WP_018612854.1 or WP_018615427.1

65. Methylmalonyl-CoA mutase, EC 5.4.99.2
   Succinyl-CoA => (R)-Methylmalonyl-CoA  (cytosol)
   Genes: WP_018613023.1 and WP_018616799.1

66. Methylmalonyl-CoA epimerase, EC 5.1.99.1
   (R)-Methylmalonyl-CoA <=> (S)-Methylmalonyl-CoA  (cytosol)
   Genes: WP_018613331.1

67. Methylmalonyl-CoA decarboxylase, EC 4.1.1.9
   H+ + (S)-Methylmalonyl-CoA => CO2 + Propanoyl-CoA  (cytosol)

68. Pyruvate synthase
   2-Oxobutanoate + CoA + Ferredoxin (oxidized form 4:2) <=> CO2 + H+ + Propanoyl-CoA + Ferredoxin (reduced form 4:2)  (cytosol)

69. 3-methyl-2-oxopentanoate dehydrogenase (ferredoxin)
   (S)-3-Methyl-2-oxopentanoate + CoA + Ferredoxin (oxidized form 4:2) <=> CO2 + H+ + 2-Methylbutanoyl-CoA + Ferredoxin (reduced form 4:2)  (cytosol)

70. Phosphate acetyltransferase, EC 2.3.1.8
   Phosphate + Propanoyl-CoA => CoA + Propanoyl phosphate  (cytosol)
   Genes: WP_018611754.1

71. Propionate kinase, EC 2.7.2.15
   ADP + Propanoyl phosphate <=> ATP + Propionate (n-C3:0)  (cytosol)
   Genes: WP_018611752.1

72. Acetate-CoA ligase (ADP-forming), EC 6.2.1.13
   ATP + CoA + Propionate (n-C3:0) => ADP + Phosphate + Propanoyl-CoA  (cytosol)
   Genes: WP_018613892.1

73. D-mannonate hydrolyase, EC 4.2.1.8
   D-Mannonate => 2-Dehydro-3-deoxy-D-gluconate + H2O  (cytosol)
   Genes: WP_018615173.1

74. Phosphoglycolate phosphatase, EC 3.1.3.18
   2-Phosphoglycolate + H2O => Glycolate + Phosphate  (cytosol)
   Genes: WP_018611225.1 or WP_018617016.1

75. Phosphomannomutase, EC 5.4.2.8
   D-Mannose 1-phosphate <=> D-Mannose 6-phosphate  (cytosol)
   Genes: WP_018612384.1 or WP_018614450.1 or WP_018614996.1

76. L-rhamnose isomerase, EC 5.3.1.14
   L-Rhamnose <=> L-Rhamnulose  (cytosol)
   Genes: WP_018616482.1

77. Rhamnulokinase, EC 2.7.1.5
   ATP + L-Rhamnulose => ADP + H+ + L-Rhamnulose 1-phosphate  (cytosol)
   Genes: WP_018616481.1

78. Sucrose hydrolyzing enzyme, EC 3.2.1.48
   H2O + Sucrose => D-Fructose + D-Glucose  (cytosol)
   Genes: WP_018612041.1 or WP_018615044.1

79. Trehalose-6-phosphate hydrolase, EC 3.2.1.93
   H2O + Alpha,alpha'-Trehalose 6-phosphate => D-Glucose 6-phosphate + D-Glucose  (cytosol)
   Genes: WP_018615044.1

80. Uridine hydrolase, EC 3.2.2.3
   H2O + Uridine => D-Ribose + Uracil  (cytosol)
   Genes: WP_018614956.1

81. Xylose isomerase, EC 5.3.1.5
   D-Xylose <=> D-Xylulose  (cytosol)
   Genes: WP_018615189.1

82. Xylulokinase, EC 2.7.1.17
   ATP + D-Xylulose => ADP + H+ + D-Xylulose 5-phosphate  (cytosol)
   Genes: WP_018612851.1 or WP_018615188.1

83. Amylomaltase (maltotriose), EC 2.4.1.25
   Maltose + Maltotriose => D-Glucose + Maltotetraose  (cytosol)
   Genes: WP_018614233.1

84. Amylomaltase (maltotetraose), EC 2.4.1.25
   Maltose + Maltotetraose => D-Glucose + Maltopentaose  (cytosol)
   Genes: WP_018614233.1

85. Amylomaltase (maltopentaose), EC 2.4.1.25
   Maltose + Maltopentaose => D-Glucose + Maltohexaose  (cytosol)
   Genes: WP_018614233.1

86. Amylomaltase (maltohexaose), EC 2.4.1.25
   Maltose + Maltohexaose => D-Glucose + Maltoheptaose  (cytosol)
   Genes: WP_018614233.1

87. Maltodextrin glucosidase (maltoheptaose), EC 3.2.1.20
   H2O + Maltoheptaose => D-Glucose + Maltohexaose  (cytosol)
   Genes: WP_018613713.1 or WP_018614963.1 or WP_018615044.1

88. Maltodextrin glucosidase (maltohexaose), EC 3.2.1.20
   H2O + Maltohexaose => D-Glucose + Maltopentaose  (cytosol)
   Genes: WP_018613713.1 or WP_018614963.1 or WP_018615044.1

89. Maltodextrin glucosidase (maltopentaose), EC 3.2.1.74
   H2O + Maltopentaose => D-Glucose + Maltotetraose  (cytosol)
   Genes: WP_018613713.1 or WP_018614963.1 or WP_018615044.1

90. Maltodextrin glucosidase (maltotetraose)
   H2O + Maltotetraose => D-Glucose + Maltotriose  (cytosol)
   Genes: WP_018611781.1 or WP_018613713.1 or WP_018614963.1 or WP_018615044.1

91. Maltodextrin glucosidase (maltotriose), EC 3.2.1.20
   H2O + Maltotriose => D-Glucose + Maltose  (cytosol)
   Genes: WP_018611781.1 or WP_018613713.1 or WP_018614963.1 or WP_018615044.1

92. Maltose trehalose isomerase, EC 5.4.99.16
   Trehalose <=> Maltose  (cytosol)
   Genes: WP_018612144.1

93. Maltooligosyltrehalose synthase (maltotetraose)
   Maltotetraose => Maltosyltrehalose  (cytosol)
   Genes: WP_018614231.1

94. Maltooligosyltrehalose trehalohydrolase (maltosyltrehalose)
   H2O + Maltosyltrehalose => Maltose + Trehalose  (cytosol)
   Genes: WP_018614228.1

95. Maltooligosyltrehalose synthase (maltopentaose)
   Maltopentaose => Maltotriosyltrehalose  (cytosol)
   Genes: WP_018614231.1

96. Maltooligosyltrehalose trehalohydrolase (maltotriosyltrehalose)
   H2O + Maltotriosyltrehalose => Maltotriose + Trehalose  (cytosol)
   Genes: WP_018614228.1

97. Maltooligosyltrehalose synthase (maltohexaose)
   Maltohexaose => Maltotetraosyltrehalose  (cytosol)
   Genes: WP_018614231.1

98. Maltooligosyltrehalose trehalohydrolase (maltotetraosyltrehalose)
   H2O + Maltotetraosyltrehalose => Maltotetraose + Trehalose  (cytosol)
   Genes: WP_018614228.1

99. Maltooligosyltrehalose synthase (maltoheptaose)
   Maltoheptaose => Maltopentaosyltrehalose  (cytosol)
   Genes: WP_018614231.1

100. Maltooligosyltrehalose trehalohydrolase (maltopentaosyltrehalose)
   H2O + Maltopentaosyltrehalose => Maltopentaose + Trehalose  (cytosol)
   Genes: WP_018614228.1

Genes: WP_018614621.1, WP_018614347.1, WP_018616087.1, WP_018613892.1, WP_018612150.1, WP_018613055.1, WP_018614168.1, WP_018617517.1, WP_018611310.1, WP_018613468.1, WP_018614624.1, WP_018614684.1, WP_018614868.1, WP_018617513.1, WP_018611978.1, WP_018612692.1, WP_018615488.1, WP_018614233.1, WP_018615847.1, WP_018616404.1, WP_018612856.1, WP_018612216.1, WP_018616242.1, WP_018616537.1, WP_018616813.1, WP_018617450.1, WP_071595255.1, WP_018614956.1, WP_018617392.1, WP_018611309.1, WP_018615198.1, WP_018615118.1, WP_018613427.1, WP_018615468.1, WP_018616952.1, WP_018611784.1, WP_018614512.1, WP_018617390.1, WP_018615505.1, WP_018613713.1, WP_018615506.1, WP_018616573.1, WP_026260190.1, WP_018611531.1, WP_018613547.1, WP_018614692.1, WP_018611311.1, WP_018612044.1, WP_018617060.1, WP_018617124.1, WP_018615143.1, WP_018616759.1, WP_018617528.1, WP_018616490.1, WP_018617488.1, WP_018611261.1, WP_018614654.1, WP_018616102.1, WP_018613038.1, WP_018612038.1, WP_018613142.1, WP_018615565.1, WP_018611781.1, WP_018614963.1, WP_018615044.1, WP_018613331.1, WP_018613023.1, WP_018616799.1, WP_018615173.1, WP_018614228.1, WP_018614231.1, WP_018612144.1, WP_018611448.1, WP_018615353.1, WP_018615555.1, WP_018611225.1, WP_018617016.1, WP_018611194.1, WP_018611389.1, WP_018611512.1, WP_018616507.1, WP_018612384.1, WP_018614450.1, WP_018614996.1, WP_018611752.1, WP_018611754.1, WP_018614954.1, WP_018612851.1, WP_018612854.1, WP_018616482.1, WP_018616481.1, WP_018612041.1, WP_018612691.1, WP_018612938.1, WP_018613832.1, WP_026260116.1, WP_018615427.1, WP_018615189.1, WP_018615188.1

Subsystem: Alternate Carbon Metabolism